Organism: Roseimicrobium gellanilyticum. Proteins placed by automatic annotation (unreviewed entries).

Sub-pathway: menaquinol from 1,4-dihydroxy-2-naphthoate
Step 1 of 2: 1,4-dihydroxy-2-naphthoate polyprenyltransferase (EC 2.5.1.74). Genes: menA (DES53_104330, A0A366HMX8)
  an all-trans-polyprenyl diphosphate + 1,4-dihydroxy-2-naphthoate + H(+) = a 2-demethylmenaquinol + CO2 + diphosphate [RHEA:26478]
Step 2 of 2: demethylmenaquinone methyltransferase (EC 2.1.1.163). Genes: menG (DES53_101593, A0A366HU24)
  a 2-demethylmenaquinol + S-adenosyl-L-methionine = a menaquinol + S-adenosyl-L-homocysteine + H(+) [RHEA:42640]

Not placed at a step:
Member: 1,4-dihydroxy-2-naphthoyl-CoA synthase (EC 4.1.3.36). Genes: menB (DES53_11652, A0A366H5W9)
  2-succinylbenzoyl-CoA + H(+) = 1,4-dihydroxy-2-naphthoyl-CoA + H2O [RHEA:26562]

Pathway: menaquinone biosynthesis (quinol/quinone metabolism) in Roseimicrobium gellanilyticum.
